Receptor: Q5Z8E9
Organism: Oryza sativa Japonica Group

Ligands in cell-cell communication lists:
1. Os01g0270100 (Cysteine proteinase inhibitor 12): listed by PlantPhoneDB; from orthologs